# Influenza A - Dipodomys ordii (Ord's kangaroo rat)
KEGG pathway dord05164
Organism: Dipodomys ordii (Ord's kangaroo rat) (Eukaryotes > Animals > Mammals > Rodents)
Genes are placed on KEGG's reference pathway by orthology. The organism may not use every step.
Class: Human Diseases > Infectious disease: viral

Influenza is a contagious respiratory disease caused by influenza virus infection. Influenza A virus is responsible for both annual seasonal epidemics and periodic worldwide pandemics. Novel strains that cause pandemics arise from avian influenza virus by genetic reassortment among influenza viruses and two surface glycoproteins HA and NA form the basis of serologically distinct virus types. The innate immune system recognizes invaded virus through multiple mechanisms. Viral non-structural NS1 protein is a multifunctional virulence factor that interfere IFN-mediated antiviral response. It inhibits IFN production by blocking activation of transcription factors such as NF-kappa B and IRF3. NS1 further inhibits the activation of IFN-induced antiviral genes. PB1-F2 protein is another virulence factor that induce apoptosis of infected cells, which results in life-threatening bronchiolitis.

Interactions and regulation (reference wiring, genes placed by orthology):
- Dnajb1 inhibits Dnajc3.
- Dnajc3 inhibits Eif2ak2.
- Eif2ak2 phosphorylates Eif2s1.
- Trim25 activates Rigi by ubiquitination.
- Rigi activates Mavs.
- Mavs indirectly activates Chuk/Ikbkb/Ikbkg.
- Mavs activates Traf3.
- Chuk/Ikbkb/Ikbkg phosphorylates Nfkbib/Nfkbia.
- Nfkbib/Nfkbia dissociates from Nfkb1/Rela.
- Nfkb1/Rela induces expression of Il1a/Il1b, Il6, Il12a/Il12b, Tnf, Cxcl8, 105985754 [CCL2], Ccl5, Cxcl10, Icam1, 105988955 [IFNA] group (105988955 [IFNA], 105988956 [IFNA], 105988976 [IFNA], 105988979 [IFNA], 105988997 [IFNA], 105988998 [IFNA], 105989000 [IFNA]) and Ifnb1.
- Traf3 activates the complex of Tbk1 + Ikbke.
- The complex of Tbk1 + Ikbke activates Irf3 by phosphorylation.
- Irf3 induces expression of 105988955 [IFNA] group and Ifnb1.
- Tlr4 activates Ticam1.
- Ticam1 indirectly activates Chuk/Ikbkb/Ikbkg.
- Tlr7 activates Myd88.
- Myd88 activates Irak4.
- Irak4 activates Chuk/Ikbkb and Chuk.
- Chuk is linked to Irf7 (relation type not given).
- Irf7 induces expression of 105988955 [IFNA] group and Ifnb1.
- Chuk/Ikbkb phosphorylates Nfkbib/Nfkbia.
- Tlr3 activates Ticam1.
- Ifih1 activates Mavs.
- Calcoco2 inhibits Tbk1.
- 105988955 [IFNA] group activates Ifnar1/Ifnar2.
- Ifnar1/Ifnar2 binds Jak1/Tyk2.
- Jak1/Tyk2 activates Stat1/Stat2 by phosphorylation.
- Stat1/Stat2 binds Irf9.
- Irf9 induces expression of 105993986 [MX]/105993987 [MX], Oas1, Adar and Pml.
- Ifnb1 activates Ifnar1/Ifnar2.
- Ifng activates Ifngr1/Ifngr2.
- Ifngr1/Ifngr2 binds Jak1/Jak2.
- Jak1/Jak2 activates Stat1 by phosphorylation.
- Socs3 inhibits Stat1/Stat2.
- Tnfsf10 activates 105999403 [TNFRSF10A_B].
- 105999403 [TNFRSF10A_B] activates the complex of Fadd/106002598 [FADD] + Tradd.
- The complex of Fadd/106002598 [FADD] + Tradd activates Casp8.
- Casp8 activates Bid and Casp3.
- Bid activates Bax and Bak1.
- Bak1 activates 105991774 [CYC]/105994518 [CYC].
- 105991774 [CYC]/105994518 [CYC] activates Casp9.
- Casp9 activates Casp3.
- Bax activates 105991774 [CYC]/105994518 [CYC].
- 105980798 [CASP1] indirectly activates Il1b, Il18 and Il33.
- Pik3r1 group (Pik3r1, Pik3r3, Pik3cd, Pik3cb, Pik3ca, 106000559 [PIK3CA_B_D]) activates Phosphatidylinositol-3,4,5-trisphosphate.
- Phosphatidylinositol-3,4,5-trisphosphate activates Akt3/Akt1/Akt2.
- Ciita induces expression of 106002959 [MHC2] group (106002959 [MHC2], 105999831 [MHC2], 105999834 [MHC2], 105999835 [MHC2], 105999836 [MHC2], 105999837 [MHC2], 105999872 [MHC2], 105999877 [MHC2], 105999881 [MHC2], 105999888 [MHC2], 105999890 [MHC2], 106001844 [MHC2]).
- Faslg activates Fas.
- Fas activates the complex of Fadd/106002598 [FADD] + Tradd.
- Rsad2 inhibits Fdps.
- Apaf1 activates Casp9.
- Prkca indirectly activates Raf1.
- Raf1 activates Map2k1/Map2k2 by phosphorylation.
- Map2k1/Map2k2 activates Mapk3/Mapk1 by phosphorylation.

Genes:
- 105981925: LOW QUALITY PROTEIN: tryptase alpha/beta-1-like [K01340; EC 3.4.21.59]
- Plg (105991843): plasminogen [K01315; EC 3.4.21.7]
- 105989448: anionic trypsin-2-like [K01312; EC 3.4.21.4]
- 105989486: anionic trypsin-2-like [K01312; EC 3.4.21.4]
- 105989514: cationic trypsin-3 [K01312; EC 3.4.21.4]
- 105989515: anionic trypsin-2-like [K01312; EC 3.4.21.4]
- 105989516: anionic trypsin-2-like isoform X1 [K01312; EC 3.4.21.4]
- 105989517: anionic trypsin-2-like [K01312; EC 3.4.21.4]
- 105989518: anionic trypsin-2 [K01312; EC 3.4.21.4]
- 105989519: cationic trypsin-3-like isoform X1 [K01312; EC 3.4.21.4]
- 105989524: anionic trypsin-1-like isoform X1 [K01312; EC 3.4.21.4]
- Tmprss2 (105993941): transmembrane protease serine 2 isoform X1 [K09633; EC 3.4.21.122]
- Tmprss4 (105980614): transmembrane protease serine 4 [K09635; EC 3.4.21.-]
- Tmprss11d (105980205): transmembrane protease serine 11D [K09641; EC 3.4.21.-]
- Prkcb (105981822): protein kinase C beta type [K19662; EC 2.7.11.13]
- Oas1 (105990722): 2'-5'-oligoadenylate synthase 1 [K14216; EC 2.7.7.84]
- Rnasel (105985004): 2-5A-dependent ribonuclease isoform X1 [K01165]
- Dnajb1 (105999276): dnaJ homolog subfamily B member 1 [K09507]
- Dnajc3 (105990523): dnaJ homolog subfamily C member 3 [K09523]
- Eif2ak2 (105983707): interferon-induced, double-stranded RNA-activated protein kinase isoform X1 [K16195; EC 2.7.11.1]
- Eif2s1 (105982756): eukaryotic translation initiation factor 2 subunit 1 [K03237]
- Trim25 (106001010): E3 ubiquitin/ISG15 ligase TRIM25 [K10652; EC 2.3.2.27]
- Rigi (105993403): probable ATP-dependent RNA helicase DDX58 [K12646; EC 5.6.2.6]
- Ifih1 (105995788): interferon-induced helicase C domain-containing protein 1 [K12647; EC 5.6.2.6]
- Nlrx1 (105980806): NLR family member X1 [K12653]
- Mavs (105981763): mitochondrial antiviral-signaling protein [K12648]
- Chuk (105986731): inhibitor of nuclear factor kappa-B kinase subunit alpha isoform X1 [K04467; EC 2.7.11.10]
- Ikbkb (105991714): inhibitor of nuclear factor kappa-B kinase subunit beta [K07209; EC 2.7.11.10]
- Ikbkg (106000155): NF-kappa-B essential modulator isoform X1 [K07210]
- Nfkbib (105993134): NF-kappa-B inhibitor beta [K02581]
- Nfkbia (105982592): NF-kappa-B inhibitor alpha [K04734]
- Nfkb1 (105991225): nuclear factor NF-kappa-B p105 subunit [K02580]
- Rela (105989242): transcription factor p65 isoform X1 [K04735]
- Calcoco2 (106003146): calcium-binding and coiled-coil domain-containing protein 2 [K21348]
- Tlr3 (105992937): toll-like receptor 3 isoform X1 [K05401]
- Ticam1 (105990289): TIR domain-containing adapter molecule 1 [K05842]
- Traf3 (105983154): TNF receptor-associated factor 3 [K03174]
- Tbk1 (105989073): serine/threonine-protein kinase TBK1 isoform X1 [K05410; EC 2.7.11.10]
- Ikbke (105986544): inhibitor of nuclear factor kappa-B kinase subunit epsilon isoform X1 [K07211; EC 2.7.11.10]
- Irf3 (105994272): interferon regulatory factor 3 [K05411]
- Ep300 (105991983): histone acetyltransferase p300 [K04498; EC 2.3.1.48]
- Crebbp (105981875): CREB-binding protein [K04498; EC 2.3.1.48]
- Tlr4 (105996175): toll-like receptor 4 isoform X1 [K10160]
- Tlr7 (105997681): toll-like receptor 7 isoform X1 [K05404]
- Myd88 (105996289): myeloid differentiation primary response protein MyD88 [K04729]
- Irak4 (105987554): interleukin-1 receptor-associated kinase 4 isoform X1 [K04733; EC 2.7.11.1]
- Irf7 (105998598): interferon regulatory factor 7 isoform X1 [K09447]
- Il1a (105988223): interleukin-1 alpha [K04383]
- Il1b (105988300): interleukin-1 beta [K04519]
- Il6 (105991375): interleukin-6 [K05405]
- Il12a (105985549): interleukin-12 subunit alpha [K05406]
- Il12b (106001299): interleukin-12 subunit beta [K05425]
- Tnf (105997009): tumor necrosis factor isoform X1 [K03156]
- Cxcl8 (105988541): interleukin-8 [K10030]
- 105985754: C-C motif chemokine 2-like [K14624]
- Ccl5 (105983400): C-C motif chemokine 5 [K12499]
- Cxcl10 (106002246): C-X-C motif chemokine 10 [K12671]
- Icam1 (105999070): intercellular adhesion molecule 1 [K06490]
- 105988955: interferon alpha-3-like [K05414]
- 105988956: interferon alpha-3-like [K05414]
- 105988976: interferon alpha-2-like [K05414]
- 105988979: interferon alpha-2-like [K05414]
- 105988997: interferon alpha-3-like [K05414]
- 105988998: interferon alpha-3-like [K05414]
- 105989000: interferon alpha-3-like [K05414]
- Ifnb1 (105988975): interferon beta [K05415]
- Ifnar1 (105994024): interferon alpha/beta receptor 1 [K05130]
- Ifnar2 (105994025): interferon alpha/beta receptor 2 [K05131]
- Jak1 (105988847): tyrosine-protein kinase JAK1 [K11217; EC 2.7.10.2]
- Tyk2 (105999053): non-receptor tyrosine-protein kinase TYK2 [K11219; EC 2.7.10.2]
- Socs3 (106003265): suppressor of cytokine signaling 3 [K04696]
- Stat1 (105995197): signal transducer and activator of transcription 1-alpha/beta [K11220]
- Stat2 (105990116): signal transducer and activator of transcription 2 isoform X1 [K11221]
- Irf9 (105992528): LOW QUALITY PROTEIN: interferon regulatory factor 9 [K04693]
- 105993986: interferon-induced GTP-binding protein Mx2-like [K14754]
- 105993987: LOW QUALITY PROTEIN: interferon-induced GTP-binding protein Mx2-like [K14754]
- Adar (105984887): double-stranded RNA-specific adenosine deaminase isoform X1 [K12968; EC 3.5.4.37]
- Pml (105982530): protein PML isoform X1 [K10054; EC 2.3.2.-]
- Ifng (105988764): interferon gamma [K04687]
- Ifngr1 (105993592): interferon gamma receptor 1 [K05132]
- Ifngr2 (105994023): interferon gamma receptor 2 [K05133]
- Jak2 (105987218): tyrosine-protein kinase JAK2 [K04447; EC 2.7.10.2]
- Ciita (105982132): MHC class II transactivator isoform X1 [K08060; EC 2.7.11.1]
- 106002959: HLA class II histocompatibility antigen, DRB1-11 beta chain-like [K06752]
- 105999831: HLA class II histocompatibility antigen, DM alpha chain [K06752]
- 105999834: HLA class II histocompatibility antigen, DR beta 4 chain-like isoform X1 [K06752]
- 105999835: HLA class II histocompatibility antigen, DRB1-12 beta chain-like [K06752]
- 105999836: H-2 class II histocompatibility antigen, E-S beta chain-like isoform X1 [K06752]
- 105999837: HLA class II histocompatibility antigen, DRB1-10 beta chain-like [K06752]
- 105999872: HLA class II histocompatibility antigen, DR alpha chain [K06752]
- 105999877: HLA class II histocompatibility antigen, DP beta 1 chain isoform X1 [K06752]
- 105999881: HLA class II histocompatibility antigen, DP alpha 1 chain [K06752]
- 105999888: HLA class II histocompatibility antigen, DM beta chain [K06752]
- 105999890: HLA class II histocompatibility antigen, DO alpha chain [K06752]
- 106001844: H-2 class II histocompatibility antigen, E-S beta chain-like [K06752]
- Nlrp3 (105985010): NACHT, LRR and PYD domains-containing protein 3 [K12800]
- 105981993: apoptosis-associated speck-like protein containing a CARD [K12799]
- 105980798: caspase-1-like isoform X1 [K01370; EC 3.4.22.36]
- Il18 (105980688): interleukin-18 isoform X1 [K05482]
- Il33 (105993237): interleukin-33 [K12967]
- Pik3r1 (105985370): phosphatidylinositol 3-kinase regulatory subunit alpha isoform X1 [K02649]
- Pik3r3 (105986178): phosphatidylinositol 3-kinase regulatory subunit gamma [K02649]
- Pik3cd (105999080): phosphatidylinositol 4,5-bisphosphate 3-kinase catalytic subunit delta isoform isoform X1 [K00922; EC 2.7.1.153]
- Pik3cb (105999614): phosphatidylinositol 4,5-bisphosphate 3-kinase catalytic subunit beta isoform [K00922; EC 2.7.1.153]
- 106000559: phosphatidylinositol 4,5-bisphosphate 3-kinase catalytic subunit delta isoform-like isoform X1 [K00922; EC 2.7.1.153]
- Pik3ca (106001473): phosphatidylinositol 4,5-bisphosphate 3-kinase catalytic subunit alpha isoform isoform X1 [K00922; EC 2.7.1.153]
- Akt3 (105986533): RAC-gamma serine/threonine-protein kinase isoform X1 [K04456; EC 2.7.11.1]
- Akt1 (105983045): RAC-alpha serine/threonine-protein kinase [K04456; EC 2.7.11.1]
- Akt2 (105998099): RAC-beta serine/threonine-protein kinase [K04456; EC 2.7.11.1]
- Ccnd3 (105987818): G1/S-specific cyclin-D3 isoform X1 [K10152]
- Cdk4 (105989896): cyclin-dependent kinase 4 [K02089; EC 2.7.11.22]
- Cdk6 (105992920): cyclin-dependent kinase 6 [K02091; EC 2.7.11.22]
- Tnfsf10 (105985592): tumor necrosis factor ligand superfamily member 10 [K04721]
- 105999403: tumor necrosis factor receptor superfamily member 10B-like [K04722]
- Faslg (105985196): tumor necrosis factor ligand superfamily member 6 [K04389]
- Fas (105986214): tumor necrosis factor receptor superfamily member 6 [K04390]
- Tnfrsf1a (105991035): tumor necrosis factor receptor superfamily member 1A [K03158]
- Tradd (105983179): tumor necrosis factor receptor type 1-associated DEATH domain protein [K03171]
- Fadd (105989060): FAS-associated death domain protein [K02373]
- 106002598: FAS-associated death domain protein-like [K02373]
- Casp8 (105981481): caspase-8 isoform X1 [K04398; EC 3.4.22.61]
- Bid (105991113): BH3-interacting domain death agonist [K04726]
- Bax (105994373): apoptosis regulator BAX [K02159]
- Bak1 (105999887): bcl-2 homologous antagonist/killer [K14021]
- Vdac1 (105996772): voltage-dependent anion-selective channel protein 1 [K05862]
- Slc25a4 (105992756): ADP/ATP translocase 1 [K05863]
- Slc25a5 (105988303): ADP/ATP translocase 2 [K05863]
- Slc25a31 (105999757): ADP/ATP translocase 4 [K05863]
- 105991774: cytochrome c, somatic [K08738]
- 105994518: cytochrome c, testis-specific [K08738]
- Apaf1 (105987659): apoptotic protease-activating factor 1 [K02084]
- Casp9 (105989961): caspase-9 isoform X1 [K04399; EC 3.4.22.62]
- Casp3 (105992928): caspase-3 [K02187; EC 3.4.22.56]
- Cpsf4 (105990849): cleavage and polyadenylation specificity factor subunit 4 [K14404]
- Pabpn1 (105992522): polyadenylate-binding protein 2 [K14396]
- Pabpn1l (105983008): embryonic polyadenylate-binding protein 2 [K14396]
- Nxf1 (105995265): nuclear RNA export factor 1 [K14284]
- Nxf3 (106001490): nuclear RNA export factor 3 [K14284]
- Nxt2 (105992812): NTF2-related export protein 2 isoform X1 [K14285]
- Nxt1 (105993685): NTF2-related export protein 1 [K14285]
- 105994109: NTF2-related export protein 2-like [K14285]
- Hnrnpul1 (106000901): heterogeneous nuclear ribonucleoprotein U-like protein 1 isoform X1 [K15047]
- Rae1 (105991687): mRNA export factor [K14298]
- Nup98 (105984056): nuclear pore complex protein Nup98-Nup96 isoform X1 [K14297]
- Rsad2 (105983706): radical S-adenosyl methionine domain-containing protein 2 [K15045]
- Fdps (105984902): farnesyl pyrophosphate synthase isoform X1 [K00787; EC 2.5.1.1, 2.5.1.10]
- Prkca (106003156): protein kinase C alpha type [K02677; EC 2.7.11.13]
- Raf1 (105981244): RAF proto-oncogene serine/threonine-protein kinase [K04366; EC 2.7.11.1]
- Map2k1 (105981136): dual specificity mitogen-activated protein kinase kinase 1 [K04368; EC 2.7.12.2]
- Map2k2 (105990471): dual specificity mitogen-activated protein kinase kinase 2 [K04369; EC 2.7.12.2]
- Mapk3 (105981830): mitogen-activated protein kinase 3 [K04371; EC 2.7.11.24]
- Mapk1 (105997225): mitogen-activated protein kinase 1 [K04371; EC 2.7.11.24]
- Actb (105990935): actin, cytoplasmic 1 [K05692]
- Actg1 (105998427): actin, cytoplasmic 2 [K05692]
- Rab11a (105980921): ras-related protein Rab-11A [K07904]
- Rab11b (105998780): ras-related protein Rab-11B [K07905]
- Xpo1 (105990187): exportin-1 [K14290]
- Kpna1 (105987981): importin subunit alpha-5 [K23940]
- Kpna2 (106003261): importin subunit alpha-1 [K15043]
- Kpna6 (105988860): importin subunit alpha-7 [K15042]
- Kpna5 (105998141): importin subunit alpha-6 [K15042]

Compounds on the reference map, across all species:
Hydrogen peroxide; H+; Phosphatidylinositol-3,4,5-trisphosphate

Related pathways:
- Terpenoid backbone biosynthesis; Nucleocytoplasmic transport; mRNA surveillance pathway; MAPK signaling pathway; Cell cycle; Endocytosis; Apoptosis; Toll-like receptor signaling pathway; NOD-like receptor signaling pathway; RIG-I-like receptor signaling pathway; JAK-STAT signaling pathway; Viral myocarditis
